Organism: Neisseria gonorrhoeae NCCP11945. Proteins placed by automatic annotation (unreviewed entries).

Sub-pathway: 7,8-dihydroneopterin triphosphate from GTP
Step 1 of 1: GTP cyclohydrolase I (EC 3.5.4.16). Genes: folE2 (NGK_0547, B4RK87)
  GTP + H2O = 7,8-dihydroneopterin 3'-triphosphate + formate + H(+) [RHEA:17473]

Pathway: 7,8-dihydroneopterin triphosphate biosynthesis (cofactor biosynthesis) in Neisseria gonorrhoeae NCCP11945.
